A KEGG organism pathway
Organism: Nocardioides sp. JS614 (Prokaryotes > Bacteria > Actinomycetota > Nocardioides)
Genes are placed on KEGG's reference pathway by orthology. The organism may not use every step.

## Reaction sequence 1 (genes listed for only part of it)
1) Palmitoyl-CoA => trans-Hexadec-2-enoyl-CoA. Palmitoyl-CoA + FAD <=> trans-Hexadec-2-enoyl-CoA + FADH2 (R01279, EC 1.3.3.6, 1.3.8.7, 1.3.8.8). Catalysed by acyl-CoA oxidase: Noca_0437; acyl-CoA dehydrogenase: Noca_4554, Noca_1832, Noca_0046, Noca_2604, Noca_4130, Noca_3866; long-chain-acyl-CoA dehydrogenase: Noca_3613.
2) trans-Hexadec-2-enoyl-CoA <=> (S)-3-Hydroxyhexadecanoyl-CoA. (S)-3-Hydroxyhexadecanoyl-CoA <=> trans-Hexadec-2-enoyl-CoA + H2O (R04738, EC 4.2.1.17). Catalysed by enoyl-CoA hydratase: Noca_1813, Noca_1521; 3-hydroxyacyl-CoA dehydrogenase / enoyl-CoA hydratase / 3-hydroxybutyryl-CoA epimerase: Noca_4562.
3) (S)-3-Hydroxyhexadecanoyl-CoA <=> 3-Oxopalmitoyl-CoA. (S)-3-Hydroxyhexadecanoyl-CoA + NAD+ <=> 3-Oxopalmitoyl-CoA + NADH + H+ (R04737, EC 1.1.1.35). Catalysed by 3-hydroxyacyl-CoA dehydrogenase / enoyl-CoA hydratase / 3-hydroxybutyryl-CoA epimerase: Noca_4562.
4) 3-Oxopalmitoyl-CoA <=> Tetradecanoyl-CoA + Acetyl-CoA. Tetradecanoyl-CoA + Acetyl-CoA <=> CoA + 3-Oxopalmitoyl-CoA (R03991, EC 2.3.1.16). Catalysed by acetyl-CoA acyltransferase: Noca_2853.
5) Tetradecanoyl-CoA => trans-Tetradec-2-enoyl-CoA. Tetradecanoyl-CoA + FAD <=> trans-Tetradec-2-enoyl-CoA + FADH2 (R03990, EC 1.3.3.6, 1.3.8.7, 1.3.8.8). Catalysed by acyl-CoA oxidase: Noca_0437; acyl-CoA dehydrogenase: Noca_4554, Noca_1832, Noca_0046, Noca_2604, Noca_4130, Noca_3866; long-chain-acyl-CoA dehydrogenase: Noca_3613.
6) trans-Tetradec-2-enoyl-CoA <=> (S)-3-Hydroxytetradecanoyl-CoA. (S)-3-Hydroxytetradecanoyl-CoA <=> trans-Tetradec-2-enoyl-CoA + H2O (R04740, EC 4.2.1.17). Catalysed by enoyl-CoA hydratase: Noca_1813, Noca_1521; 3-hydroxyacyl-CoA dehydrogenase / enoyl-CoA hydratase / 3-hydroxybutyryl-CoA epimerase: Noca_4562.
7) (S)-3-Hydroxytetradecanoyl-CoA <=> 3-Oxotetradecanoyl-CoA. (S)-3-Hydroxytetradecanoyl-CoA + NAD+ <=> 3-Oxotetradecanoyl-CoA + NADH (R04739, EC 1.1.1.35). Catalysed by 3-hydroxyacyl-CoA dehydrogenase / enoyl-CoA hydratase / 3-hydroxybutyryl-CoA epimerase: Noca_4562.
8) 3-Oxotetradecanoyl-CoA <=> Lauroyl-CoA + Acetyl-CoA. Lauroyl-CoA + Acetyl-CoA <=> CoA + 3-Oxotetradecanoyl-CoA (R03858, EC 2.3.1.16). Catalysed by acetyl-CoA acyltransferase: Noca_2853.
9) Lauroyl-CoA => 2-trans-Dodecenoyl-CoA. Lauroyl-CoA + FAD <=> 2-trans-Dodecenoyl-CoA + FADH2 (R03857, EC 1.3.3.6, 1.3.8.7, 1.3.8.8). Catalysed by acyl-CoA oxidase: Noca_0437; acyl-CoA dehydrogenase: Noca_4554, Noca_1832, Noca_0046, Noca_2604, Noca_4130, Noca_3866; long-chain-acyl-CoA dehydrogenase: Noca_3613.
10) 2-trans-Dodecenoyl-CoA <=> (S)-3-Hydroxydodecanoyl-CoA. (S)-3-Hydroxydodecanoyl-CoA <=> 2-trans-Dodecenoyl-CoA + H2O (R04170, EC 4.2.1.17). Catalysed by enoyl-CoA hydratase: Noca_1813, Noca_1521; 3-hydroxyacyl-CoA dehydrogenase / enoyl-CoA hydratase / 3-hydroxybutyryl-CoA epimerase: Noca_4562.
11) (S)-3-Hydroxydodecanoyl-CoA <=> 3-Oxododecanoyl-CoA. (S)-3-Hydroxydodecanoyl-CoA + NAD+ <=> 3-Oxododecanoyl-CoA + NADH + H+ (R04741, EC 1.1.1.35). Catalysed by 3-hydroxyacyl-CoA dehydrogenase / enoyl-CoA hydratase / 3-hydroxybutyryl-CoA epimerase: Noca_4562.
12) 3-Oxododecanoyl-CoA <=> Decanoyl-CoA + Acetyl-CoA. Decanoyl-CoA + Acetyl-CoA <=> CoA + 3-Oxododecanoyl-CoA (R04742, EC 2.3.1.16). Catalysed by acetyl-CoA acyltransferase: Noca_2853.
13) Decanoyl-CoA => trans-Dec-2-enoyl-CoA. Decanoyl-CoA + FAD <=> trans-Dec-2-enoyl-CoA + FADH2 (R04754, EC 1.3.3.6, 1.3.8.7, 1.3.8.8). Catalysed by acyl-CoA oxidase: Noca_0437; acyl-CoA dehydrogenase: Noca_4554, Noca_1832, Noca_0046, Noca_2604, Noca_4130, Noca_3866; long-chain-acyl-CoA dehydrogenase: Noca_3613.
14) trans-Dec-2-enoyl-CoA <=> (S)-Hydroxydecanoyl-CoA. (S)-Hydroxydecanoyl-CoA <=> trans-Dec-2-enoyl-CoA + H2O (R04744, EC 4.2.1.17). Catalysed by enoyl-CoA hydratase: Noca_1813, Noca_1521; 3-hydroxyacyl-CoA dehydrogenase / enoyl-CoA hydratase / 3-hydroxybutyryl-CoA epimerase: Noca_4562.
15) (S)-Hydroxydecanoyl-CoA <=> 3-Oxodecanoyl-CoA. Reaction R04743. No gene is listed for this step.
16) 3-Oxodecanoyl-CoA <=> Octanoyl-CoA + Acetyl-CoA. Octanoyl-CoA + Acetyl-CoA <=> CoA + 3-Oxodecanoyl-CoA (R03778, EC 2.3.1.16). Catalysed by acetyl-CoA acyltransferase: Noca_2853.
17) Octanoyl-CoA => trans-Oct-2-enoyl-CoA. Octanoyl-CoA + FAD <=> trans-Oct-2-enoyl-CoA + FADH2 (R03777, EC 1.3.3.6, 1.3.8.7, 1.3.8.8). Catalysed by acyl-CoA oxidase: Noca_0437; acyl-CoA dehydrogenase: Noca_4554, Noca_1832, Noca_0046, Noca_2604, Noca_4130, Noca_3866; long-chain-acyl-CoA dehydrogenase: Noca_3613.
18) trans-Oct-2-enoyl-CoA <=> (S)-3-Hydroxyoctanoyl-CoA. (S)-3-Hydroxyoctanoyl-CoA <=> trans-Oct-2-enoyl-CoA + H2O (R04746, EC 4.2.1.17). Catalysed by enoyl-CoA hydratase: Noca_1813, Noca_1521; 3-hydroxyacyl-CoA dehydrogenase / enoyl-CoA hydratase / 3-hydroxybutyryl-CoA epimerase: Noca_4562.
19) (S)-3-Hydroxyoctanoyl-CoA <=> 3-Oxooctanoyl-CoA. (S)-3-Hydroxyoctanoyl-CoA + NAD+ <=> 3-Oxooctanoyl-CoA + NADH + H+ (R04745, EC 1.1.1.35). Catalysed by 3-hydroxyacyl-CoA dehydrogenase / enoyl-CoA hydratase / 3-hydroxybutyryl-CoA epimerase: Noca_4562.
20) 3-Oxooctanoyl-CoA <=> Hexanoyl-CoA + Acetyl-CoA. Hexanoyl-CoA + Acetyl-CoA <=> CoA + 3-Oxooctanoyl-CoA (R04747, EC 2.3.1.16). Catalysed by acetyl-CoA acyltransferase: Noca_2853.
21) Hexanoyl-CoA => trans-Hex-2-enoyl-CoA. Hexanoyl-CoA + FAD <=> trans-Hex-2-enoyl-CoA + FADH2 (R04751, EC 1.3.3.6, 1.3.8.7, 1.3.8.8). Catalysed by acyl-CoA oxidase: Noca_0437; acyl-CoA dehydrogenase: Noca_4554, Noca_1832, Noca_0046, Noca_2604, Noca_4130, Noca_3866; long-chain-acyl-CoA dehydrogenase: Noca_3613.
22) trans-Hex-2-enoyl-CoA <=> (S)-Hydroxyhexanoyl-CoA. (S)-Hydroxyhexanoyl-CoA <=> trans-Hex-2-enoyl-CoA + H2O (R04749, EC 4.2.1.17). Catalysed by enoyl-CoA hydratase: Noca_1813, Noca_1521; 3-hydroxyacyl-CoA dehydrogenase / enoyl-CoA hydratase / 3-hydroxybutyryl-CoA epimerase: Noca_4562.
23) (S)-Hydroxyhexanoyl-CoA <=> 3-Oxohexanoyl-CoA. (S)-Hydroxyhexanoyl-CoA + NAD+ <=> 3-Oxohexanoyl-CoA + NADH + H+ (R04748, EC 1.1.1.35). Catalysed by 3-hydroxyacyl-CoA dehydrogenase / enoyl-CoA hydratase / 3-hydroxybutyryl-CoA epimerase: Noca_4562.
24) 3-Oxohexanoyl-CoA <=> Butanoyl-CoA + Acetyl-CoA. Acetyl-CoA + Butanoyl-CoA <=> CoA + 3-Oxohexanoyl-CoA (R01177, EC 2.3.1.16, 2.3.1.9). Catalysed by acetyl-CoA C-acetyltransferase: Noca_1371, Noca_1797, Noca_1828, Noca_4142, Noca_2734, Noca_2740, Noca_2764, Noca_2847, Noca_4563; acetyl-CoA acyltransferase: Noca_2853.
25) Butanoyl-CoA => Crotonoyl-CoA. Butanoyl-CoA + FAD <=> FADH2 + Crotonoyl-CoA (R01175, EC 1.3.3.6, 1.3.8.7). Catalysed by acyl-CoA oxidase: Noca_0437; acyl-CoA dehydrogenase: Noca_4554, Noca_1832, Noca_0046, Noca_2604, Noca_4130, Noca_3866.
26) Crotonoyl-CoA <=> (S)-3-Hydroxybutanoyl-CoA. (S)-3-Hydroxybutanoyl-CoA <=> Crotonoyl-CoA + H2O (R03026, EC 4.2.1.17). Catalysed by enoyl-CoA hydratase: Noca_1813, Noca_1521; 3-hydroxyacyl-CoA dehydrogenase / enoyl-CoA hydratase / 3-hydroxybutyryl-CoA epimerase: Noca_4562.
27) (S)-3-Hydroxybutanoyl-CoA <=> Acetoacetyl-CoA. (S)-3-Hydroxybutanoyl-CoA + NAD+ <=> Acetoacetyl-CoA + NADH + H+ (R01975, EC 1.1.1.35). Catalysed by 3-hydroxyacyl-CoA dehydrogenase / enoyl-CoA hydratase / 3-hydroxybutyryl-CoA epimerase: Noca_4562.
28) Acetoacetyl-CoA <=> Acetyl-CoA. 2 Acetyl-CoA <=> CoA + Acetoacetyl-CoA (R00238, EC 2.3.1.16, 2.3.1.9). Catalysed by acetyl-CoA C-acetyltransferase: Noca_1371, Noca_1797, Noca_1828, Noca_4142, Noca_2734, Noca_2740, Noca_2764, Noca_2847, Noca_4563; acetyl-CoA acyltransferase: Noca_2853.

## Further reactions
Hexadecanoic acid <=> Palmitoyl-CoA. ATP + Hexadecanoic acid + CoA <=> AMP + Palmitoyl-CoA + Diphosphate (R01280, EC 6.2.1.3). Catalysed by long-chain-fatty-acid---CoA ligase: Noca_4335, Noca_2616, Noca_3113, Noca_2618, Noca_0491, Noca_1894, Noca_2987.
(S)-3-Hydroxybutanoyl-CoA <=> (R)-3-Hydroxybutanoyl-CoA (R03276, EC 5.1.2.3). Catalysed by 3-hydroxyacyl-CoA dehydrogenase / enoyl-CoA hydratase / 3-hydroxybutyryl-CoA epimerase: Noca_4562.
Glutaryl-CoA => Crotonoyl-CoA. Glutaryl-CoA + FAD <=> FADH2 + Crotonoyl-CoA + CO2 (R02487, EC 1.3.8.6). Catalysed by glutaryl-CoA dehydrogenase: Noca_4292.
Primary alcohol <=> Aldehyde. Primary alcohol + NAD+ <=> Aldehyde + NADH + H+ (R00623, EC 1.1.1.1). Catalysed by alcohol dehydrogenase, propanol-preferring: Noca_2363, Noca_3322.
Aldehyde <=> Fatty acid. Aldehyde + NAD+ + H2O <=> Fatty acid + NADH + H+ (R00631, EC 1.2.1.3). Catalysed by aldehyde dehydrogenase (NAD+): Noca_3634, Noca_3529.
Fatty acid => omega-Hydroxy fatty acid. Fatty acid + Oxygen + 2 Reduced rubredoxin + 2 H+ <=> omega-Hydroxy fatty acid + 2 Oxidized rubredoxin + H2O (R01347, EC 1.14.15.3). Catalysed by alkane 1-monooxygenase: Noca_0122.
Oxidized rubredoxin => Reduced rubredoxin. 2 Reduced rubredoxin + NAD+ + H+ <=> 2 Oxidized rubredoxin + NADH (R02000, EC 1.18.1.3). Catalysed by 3-phenylpropionate/trans-cinnamate dioxygenase ferredoxin reductase component: Noca_4282, Noca_0832, Noca_3355, Noca_2134, Noca_4849.
Reduced rubredoxin + Alkane => Primary alcohol + Oxidized rubredoxin. Alkane + 2 Reduced rubredoxin + Oxygen + 2 H+ <=> 2 Oxidized rubredoxin + Primary alcohol + H2O (R02281, EC 1.14.15.3). Catalysed by alkane 1-monooxygenase: Noca_0122.

## Compounds on the reference map, across all species
CoA; Acetyl-CoA; Aldehyde; Butanoyl-CoA; Palmitoyl-CoA; Fatty acid; Primary alcohol; Acyl-carrier protein; Hexadecanoic acid; Acetoacetyl-CoA; Reduced rubredoxin; Oxidized rubredoxin; Glutarate; Hexadecanal; Glutaryl-CoA; Long-chain fatty acid; 1-Hexadecanol; Crotonoyl-CoA; (S)-3-Hydroxybutanoyl-CoA; Alkane; Lauroyl-CoA; Octanoyl-CoA; Tetradecanoyl-CoA; L-Palmitoylcarnitine; 2-trans-Dodecenoyl-CoA; omega-Hydroxy fatty acid; (R)-3-Hydroxybutanoyl-CoA; alpha-Hydroxy fatty acid; (S)-3-Hydroxyhexadecanoyl-CoA; 3-Oxopalmitoyl-CoA; (S)-3-Hydroxytetradecanoyl-CoA; 3-Oxotetradecanoyl-CoA; (S)-3-Hydroxydodecanoyl-CoA; 3-Oxododecanoyl-CoA; (S)-Hydroxydecanoyl-CoA; 3-Oxodecanoyl-CoA; (S)-3-Hydroxyoctanoyl-CoA; 3-Oxooctanoyl-CoA; (S)-Hydroxyhexanoyl-CoA; 3-Oxohexanoyl-CoA; Hexanoyl-CoA; trans-Hex-2-enoyl-CoA; trans-Hexadec-2-enoyl-CoA; trans-Tetradec-2-enoyl-CoA; Decanoyl-CoA; trans-Dec-2-enoyl-CoA; trans-Oct-2-enoyl-CoA; trans,cis-Lauro-2,6-dienoyl-CoA; cis,cis-3,6-Dodecadienoyl-CoA; Long-chain acyl-[acyl-carrier protein]

This pathway is Fatty acid degradation - Nocardioides sp. JS614.
KEGG pathway nca00071
Class: Metabolism > Lipid metabolism

## Modules complete in this genome
beta-Oxidation, acyl-CoA synthesis (M00086)
beta-Oxidation (M00087)

## Related pathways
Citrate cycle (TCA cycle); Fatty acid biosynthesis; Glycerolipid metabolism; Glyoxylate and dicarboxylate metabolism; Butanoate metabolism
